Vesicle trafficking > post-Golgi trafficking > clathrin coated vesicle (CCV) machinery > TPLATE cargo co-adaptor complex > component TASH3
Citrus clementina, MapMan bin assignment (PLAZA 5.0)

Identifier: 22.3.1.7.5
Parent bin: Vesicle trafficking > post-Golgi trafficking > clathrin coated vesicle (CCV) machinery > TPLATE cargo co-adaptor complex

Genes assigned to this bin (1):
- LOC18055880 (uncharacterized LOC18055880)
